Protein ubiquitination in Sipha flava

Class: Protein modification. Proteins placed by automatic annotation (unreviewed entries).

Other members. Genes: LOC112684715 (A0A2S2PVX2), LOC112683337 (A0A2S2Q0P7), LOC112685594 (A0A2S2Q4C1), LOC112683194 (A0A2S2Q4K6), LOC112688618 (A0A2S2Q611), LOC112680162 (A0A2S2Q6F9), LOC112693359 (A0A2S2QEF3), LOC112693102 (A0A2S2QIB9), LOC112692091 (A0A2S2QIV3), LOC112692550 (A0A2S2QJ84), LOC112686902 (A0A2S2QJY6), LOC112679733 (A0A2S2QP47), LOC112680780 (A0A2S2QP77), LOC112694514 (A0A2S2QQG3), LOC112680025 (A0A2S2QT54), LOC112681721 (A0A2S2QX12), LOC112685633 (A0A2S2R2D6), LOC112682218 (A0A2S2R4Y2), LOC112689188 (A0A2S2R5J1), LOC112690097 (A0A2S2R5R0), LOC112689320 (A0A2S2R5U9), LOC112688968 (A0A2S2R8M9), LOC112687293 (A0A2S2R8U2), LOC112679224 (A0A8B8F372), LOC112683327 (A0A8B8FH99), LOC112684860 (A0A8B8FN42), LOC112686461 (A0A8B8FVZ3), LOC112686506 (A0A8B8FW49), LOC112687366 (A0A8B8FXV2), LOC112687385 (A0A8B8FZ80), LOC112688671 (A0A8B8G3F8), LOC112689145 (A0A8B8G5G1), LOC112689969 (A0A8B8GA15), LOC112690382 (A0A8B8GAD8), LOC112690352 (A0A8B8GB57), LOC112690567 (A0A8B8GCQ4), LOC112691203 (A0A8B8GD32), LOC112692275 (A0A8B8GJM1), LOC112693279 (A0A8B8GLC5), LOC112693091 (A0A8B8GLF6), LOC112693283 (A0A8B8GM62), LOC112693846 (A0A8B8GPD7)
